Pathway: Glycosphingolipid biosynthesis - ganglio series - Canis lupus familiaris (dog)
KEGG pathway cfa00604
Organism: Canis lupus familiaris (dog) (Eukaryotes > Animals > Mammals > Carnivora)
Genes are placed on KEGG's reference pathway by orthology. The organism may not use every step.
Class: Metabolism > Glycan biosynthesis and metabolism

[Glycosphingolipid biosynthesis, ganglio series, LacCer => GT3 (module M00069, complete in this genome)]
(1) Lactosylceramide => GM3. CMP-N-acetylneuraminate + Lactosylceramide <=> CMP + GM3 (R05937, EC 2.4.3.9). Catalysed by lactosylceramide alpha-2,3-sialyltransferase (sialyltransferase 9): ST3GAL5 (612022).
(2) GM3 => GD3. CMP-N-acetylneuraminate + GM3 <=> CMP + GD3 (R05940, EC 2.4.3.8). Catalysed by alpha-N-acetylneuraminate alpha-2,8-sialyltransferase (sialyltransferase 8A): ST8SIA1 (477672).
(3) GD3 => GT3. CMP-N-acetylneuraminate + GD3 <=> CMP + GT3 (R05947, EC 2.4.3.8). Catalysed by alpha-N-acetyl-neuraminate alpha-2,8-sialyltransferase (sialyltransferase 8E): ST8SIA5 (100036755); alpha-N-acetylneuraminate alpha-2,8-sialyltransferase (sialyltransferase 8A): ST8SIA1.

[Further reactions]
Lactosylceramide => GA2. UDP-N-acetyl-D-galactosamine + Lactosylceramide <=> UDP + GA2 (R05938, EC 2.4.1.92). Catalysed by (N-Acetylneuraminyl)-galactosylglucosylceramide N-acetylgalactosaminyltransferase: B4GALNT1 (481129).
GA2 => Asialo-GM1. UDP-D-galactose + GA2 <=> UDP + Asialo-GM1 (R05956, EC 2.4.1.62). Catalysed by ganglioside galactosyltransferase: B3GALT4 (481737).
Asialo-GM1 => GM1b. CMP-N-acetylneuraminate + Asialo-GM1 <=> CMP + GM1b (R05957, EC 2.4.3.2). Catalysed by beta-galactoside alpha-2,3-sialyltransferase (sialyltransferase 4A): ST3GAL1 (482050); beta-galactoside alpha-2,3-sialyltransferase (sialyltransferase 4B): ST3GAL2 (489714).
GM1b => GD1c. CMP-N-acetylneuraminate + GM1b <=> CMP + GD1c (R05958). Catalysed by alpha-N-acetyl-neuraminate alpha-2,8-sialyltransferase (sialyltransferase 8E): ST8SIA5.
GM1b => GD1a. CMP-N-acetylneuraminate + GM1b <=> CMP + GD1a (R05959, EC 2.4.3.7). Catalysed by N-acetylgalactosaminide alpha-2,6-sialyltransferase (sialyltransferase 7C): ST6GALNAC3 (490205); N-acetylgalactosaminide alpha-2,6-sialyltransferase (sialyltransferase 7D): ST6GALNAC4 (609133); N-acetylgalactosaminide alpha-2,6-sialyltransferase (sialyltransferase 7E): ST6GALNAC5 (613015); N-acetylgalactosaminide alpha-2,6-sialyltransferase (sialyltransferase 7F): ST6GALNAC6 (491324).
GM3 => GM2. UDP-N-acetyl-D-galactosamine + GM3 <=> UDP + GM2 (R05939, EC 2.4.1.92). Catalysed by (N-Acetylneuraminyl)-galactosylglucosylceramide N-acetylgalactosaminyltransferase: B4GALNT1.
GM2 => GM1. UDP-D-galactose + GM2 <=> UDP + GM1 (R05941, EC 2.4.1.62). Catalysed by ganglioside galactosyltransferase: B3GALT4.
GM1 => GD1a. CMP-N-acetylneuraminate + GM1 <=> CMP + GD1a (R05942, EC 2.4.3.2). Catalysed by beta-galactoside alpha-2,3-sialyltransferase (sialyltransferase 4A): ST3GAL1; beta-galactoside alpha-2,3-sialyltransferase (sialyltransferase 4B): ST3GAL2.
GD1a => GT1a. CMP-N-acetylneuraminate + GD1a <=> CMP + GT1a (R05943, EC 2.4.3.-). Catalysed by alpha-N-acetyl-neuraminate alpha-2,8-sialyltransferase (sialyltransferase 8E): ST8SIA5.
GD1a => GT1aalpha. CMP-N-acetylneuraminate + GD1a <=> CMP + GT1aalpha (R05945). Catalysed by N-acetylgalactosaminide alpha-2,6-sialyltransferase (sialyltransferase 7F): ST6GALNAC6.
GM1 => GM2. GM1 + H2O <=> GM2 + D-Galactose (R06010, EC 3.2.1.23). Catalysed by beta-galactosidase: GLB1 (403873).
GM2 => GM3. GM2 + H2O <=> GM3 + N-Acetyl-D-galactosamine (R06004, EC 3.2.1.52). Catalysed by hexosaminidase: HEXB (478100), HEXA (487633).
GD3 => GD2. UDP-N-acetyl-D-galactosamine + GD3 <=> UDP + GD2 (R05946, EC 2.4.1.92). Catalysed by (N-Acetylneuraminyl)-galactosylglucosylceramide N-acetylgalactosaminyltransferase: B4GALNT1.
GD2 => GD1b. UDP-D-galactose + GD2 <=> UDP + GD1b (R05948, EC 2.4.1.62). Catalysed by ganglioside galactosyltransferase: B3GALT4.
GD1b => GT1b. CMP-N-acetylneuraminate + GD1b <=> CMP + GT1b (R05949, EC 2.4.3.2). Catalysed by beta-galactoside alpha-2,3-sialyltransferase (sialyltransferase 4A): ST3GAL1; beta-galactoside alpha-2,3-sialyltransferase (sialyltransferase 4B): ST3GAL2.
GT1b => GQ1b. CMP-N-acetylneuraminate + GT1b <=> CMP + GQ1b (R05950, EC 2.4.99.-). Catalysed by alpha-N-acetyl-neuraminate alpha-2,8-sialyltransferase (sialyltransferase 8E): ST8SIA5.
GT1b => GQ1balpha. CMP-N-acetylneuraminate + GT1b <=> CMP + GQ1balpha (R05951). Catalysed by N-acetylgalactosaminide alpha-2,6-sialyltransferase (sialyltransferase 7F): ST6GALNAC6.
GT3 => GT2. UDP-N-acetyl-D-galactosamine + GT3 <=> UDP + GT2 (R05952, EC 2.4.1.92). Catalysed by (N-Acetylneuraminyl)-galactosylglucosylceramide N-acetylgalactosaminyltransferase: B4GALNT1.
GT2 => GT1c. UDP-D-galactose + GT2 <=> UDP + GT1c (R05953, EC 2.4.1.62). Catalysed by ganglioside galactosyltransferase: B3GALT4.

[Other genes on the map]
SLC33A1 (485724): acetyl-coenzyme A transporter 1 isoform X1 [K03372; EC 2.3.1.-]

[Modules complete in this genome]
Glycosphingolipid biosynthesis, ganglio series, LacCer => GT3 (M00069)
